Pathway: Glycine, serine and threonine metabolism - Bifidobacterium choerinum
KEGG pathway bcho00260
Organism: Bifidobacterium choerinum (Prokaryotes > Bacteria > Actinomycetota > Bifidobacterium)
Genes are placed on KEGG's reference pathway by orthology. The organism may not use every step.
Class: Metabolism > Amino acid metabolism

[Serine biosynthesis, glycerate-3P => serine (module M00020, complete in this genome)]
(1) 3-Phospho-D-glycerate <=> 3-Phosphonooxypyruvate. 3-Phospho-D-glycerate + NAD+ <=> 3-Phosphonooxypyruvate + NADH + H+ (R01513, EC 1.1.1.95). Catalysed by D-3-phosphoglycerate dehydrogenase / 2-oxoglutarate reductase: BcFMB_00170.
(2) 3-Phosphonooxypyruvate <=> O-Phospho-L-serine. O-Phospho-L-serine + 2-Oxoglutarate <=> 3-Phosphonooxypyruvate + L-Glutamate (R04173, EC 2.6.1.52). Catalysed by phosphoserine aminotransferase: BcFMB_04750.
(3) O-Phospho-L-serine => L-Serine. O-Phospho-L-serine + H2O <=> L-Serine + Orthophosphate (R00582, EC 3.1.3.3). Catalysed by phosphoserine phosphatase: BcFMB_05575.

[Threonine biosynthesis, aspartate => homoserine => threonine (module M00018, partly present)]
(1) L-Aspartate => 4-Phospho-L-aspartate. Reaction R00480. No gene is listed for this step.
(2) 4-Phospho-L-aspartate => L-Aspartate 4-semialdehyde. L-Aspartate 4-semialdehyde + Orthophosphate + NADP+ <=> 4-Phospho-L-aspartate + NADPH + H+ (R02291, EC 1.2.1.11). Catalysed by aspartate-semialdehyde dehydrogenase: BcFMB_03410.
(3) L-Aspartate 4-semialdehyde <=> L-Homoserine. L-Homoserine + NAD+ <=> L-Aspartate 4-semialdehyde + NADH + H+ (R01773, EC 1.1.1.3). Catalysed by homoserine dehydrogenase: BcFMB_01245. Alternatively: L-Homoserine + NADP+ <=> L-Aspartate 4-semialdehyde + NADPH + H+ (R01775, EC 1.1.1.3). Catalysed by homoserine dehydrogenase: BcFMB_01245.
(4) L-Homoserine => O-Phospho-L-homoserine. ATP + L-Homoserine <=> ADP + O-Phospho-L-homoserine (R01771, EC 2.7.1.39). Catalysed by homoserine kinase: BcFMB_01240.
(5) O-Phospho-L-homoserine => L-Threonine. O-Phospho-L-homoserine + H2O <=> L-Threonine + Orthophosphate (R01466, EC 4.2.3.1). Catalysed by threonine synthase: BcFMB_06060.

[Further reactions]
* L-Serine => Pyruvate. L-Serine <=> Pyruvate + Ammonia (R00220, EC 4.3.1.17, 4.3.1.19). Catalysed by L-serine dehydratase: BcFMB_08010; threonine dehydratase: BcFMB_02215.
* L-Serine + L-Homocysteine => L-Cystathionine. L-Serine + L-Homocysteine <=> L-Cystathionine + H2O (R01290, EC 4.2.1.22). Catalysed by cystathionine beta-synthase: BcFMB_05190.
* Dihydrolipoylprotein => Lipoylprotein. Dihydrolipoylprotein + NAD+ <=> Lipoylprotein + NADH + H+ (R03815, EC 1.8.1.4). Catalysed by dihydrolipoyl dehydrogenase: BcFMB_05900.
* L-Threonine <=> Glycine. L-Threonine <=> Glycine + Acetaldehyde (R00751, EC 4.1.2.48). Catalysed by threonine aldolase: BcFMB_05470.
* Glycine <=> L-Allothreonine. L-Allothreonine <=> Glycine + Acetaldehyde (R06171, EC 4.1.2.48). Catalysed by threonine aldolase: BcFMB_05470.
* L-Threonine => 2-Oxobutanoate. L-Threonine <=> 2-Oxobutanoate + Ammonia (R00996, EC 4.3.1.19). Catalysed by threonine dehydratase: BcFMB_02215.
* L-Serine => L-Cysteine. L-Serine + Hydrogen sulfide <=> L-Cysteine + H2O (R00891, EC 4.2.1.22). Catalysed by cystathionine beta-synthase: BcFMB_05190.
* L-Serine => L-Tryptophan. L-Serine + Indoleglycerol phosphate <=> L-Tryptophan + D-Glyceraldehyde 3-phosphate + H2O (R02722, EC 4.2.1.20). Catalysed by tryptophan synthase alpha chain: BcFMB_07455; tryptophan synthase beta chain: BcFMB_07460.
* 2-Phospho-D-glycerate <=> 3-Phospho-D-glycerate (R01518, EC 5.4.2.11). Catalysed by 2,3-bisphosphoglycerate-dependent phosphoglycerate mutase: BcFMB_06125, BcFMB_04680.

[Other genes on the map]
* BcFMB_00980: glycine cleavage system protein H [K02437]

[Modules complete in this genome]
* Serine biosynthesis, glycerate-3P => serine (M00020)
